MapMan bin: Photosynthesis > photophosphorylation > cytochrome b6/f complex > component PetM/VII
Species: Ananas comosus
Database: MapMan bin assignment (PLAZA 5.0)
Identifier: 1.1.2.7
Parent bin: Photosynthesis > photophosphorylation > cytochrome b6/f complex

Genes assigned to this bin (1):
- Aco008571
